A KEGG organism pathway
Organism: Streptococcus ruminicola (Prokaryotes > Bacteria > Bacilli > Streptococcus)
The steps and any description are KEGG's general ones. This genome's genes are matched to them by orthology.

[Interactions and regulation (reference wiring, genes placed by orthology)]
- dltD binds dltB.
- dltC binds D-Alanine.

[Genes]
- GPZ88_04320: PDZ domain-containing protein [K04771; EC 3.4.21.107]
- GPZ88_01995: peptidylprolyl isomerase [K03767; EC 5.2.1.8]
- dltA (GPZ88_03430): D-alanine--poly(phosphoribitol) ligase subunit DltA [K03367; EC 6.1.1.13]
- dltB (GPZ88_03425): D-alanyl-lipoteichoic acid biosynthesis protein DltB [K03739]
- dltC (GPZ88_03420): D-alanine--poly(phosphoribitol) ligase subunit DltC [K14188; EC 6.1.1.13]
- dltD (GPZ88_03415): D-alanyl-lipoteichoic acid biosynthesis protein DltD [K03740]

This pathway is Cationic antimicrobial peptide (CAMP) resistance - Streptococcus ruminicola.
KEGG pathway srum01503
Class: Human Diseases > Drug resistance: antimicrobial
